Organism: Paenibacillus rhizophilus. Proteins placed by automatic annotation (unreviewed entries).

Sub-pathway: D-glyceraldehyde 3-phosphate and acetaldehyde from 2-deoxy-alpha-D-ribose 1-phosphate
Step 2 of 2: deoxyribose-phosphate aldolase (EC 4.1.2.4). Genes: deoC (EH198_18835, A0A3N9P043)
  2-deoxy-D-ribose 5-phosphate = D-glyceraldehyde 3-phosphate + acetaldehyde [RHEA:12821]

Pathway: 2-deoxy-D-ribose 1-phosphate degradation (carbohydrate degradation) in Paenibacillus rhizophilus.
